One subsystem of EMBL GEMs Corynebacterium crudilactis JZ16, a genome-scale metabolic model of Corynebacterium crudilactis JZ16: 7 reactions and 9 genes.
The model file names no subsystems; reactions are grouped by the subsystem or pathway that their identifiers have in BiGG, VMH, KEGG or MetaCyc, so a group may be only a fragment of its pathway.

1. Alanine racemase, EC 5.1.1.1
   L-Alanine <=> D-Alanine  (cytosol)
   Genes: WP_066564663.1

2. D-Amino acid dehydrogenase, EC 1.4.99.1
   D-Alanine + FAD + H2O => FADH2 + Ammonium + Pyruvate  (cytosol)
   Genes: WP_066569078.1

3. L-asparaginase, EC 3.5.1.38
   L-Asparagine + H2O => L-Aspartate + Ammonium  (cytosol)
   Genes: WP_066566672.1

4. Asparagine synthase (glutamine-hydrolysing), EC 6.3.5.4
   L-Aspartate + ATP + L-Glutamine + H2O => AMP + L-Asparagine + L-Glutamate + H+ + Diphosphate  (cytosol)
   Genes: WP_066566800.1

5. Aspartate transaminase, EC 2.6.1.1
   2-Oxoglutarate + L-Aspartate <=> L-Glutamate + Oxaloacetate  (cytosol)
   Genes: WP_066567085.1 or WP_066568549.1 or WP_074025523.1

6. L-aspartate oxidase, EC 1.4.3.2
   L-Aspartate + H2O + O2 => Hydrogen peroxide + Ammonium + Oxaloacetate  (cytosol)
   Genes: WP_099092690.1

7. L-aspartase, EC 4.3.1.1
   L-Aspartate => Fumarate + Ammonium  (cytosol)
   Genes: WP_066565695.1

Genes: WP_066564663.1, WP_066566672.1, WP_066566800.1, WP_099092690.1, WP_066565695.1, WP_066567085.1, WP_066568549.1, WP_074025523.1, WP_066569078.1

Subsystem: Alanine and Aspartate Metabolism